Spermidine biosynthesis in Thermotomaculum hydrothermale

Class: Amine and polyamine biosynthesis. Proteins placed by automatic annotation (unreviewed entries).

Sub-pathway: spermidine from putrescine
Step 1 of 1: spermidine synthase (EC 2.5.1.16). Genes: speE (TTHT_0411, A0A7R6PE47), speE (TTHT_2123, A0A7R6T0C1)
  S-adenosyl 3-(methylsulfanyl)propylamine + putrescine = S-methyl-5'-thioadenosine + spermidine + H(+) [RHEA:12721]
